Organism: Actinomyces gaoshouyii. Proteins placed by automatic annotation (unreviewed entries).

Sub-pathway: XMP from IMP
Step 1 of 1: IMP dehydrogenase (EC 1.1.1.205). Genes: guaB (GCM10011612_06990, A0A8H9H879)
  IMP + NAD(+) + H2O = XMP + NADH + H(+) [RHEA:11708]

Pathway: XMP biosynthesis via de novo pathway (purine metabolism) in Actinomyces gaoshouyii.
